Organism: Methylomagnum ishizawai. Proteins placed by automatic annotation (unreviewed entries).

Member: 3-deoxy-8-phosphooctulonate synthase (EC 2.5.1.55). Genes: kdsA (SAMN02949497_1995, A0A1Y6CVJ2)
  D-arabinose 5-phosphate + phosphoenolpyruvate + H2O = 3-deoxy-alpha-D-manno-2-octulosonate-8-phosphate + phosphate [RHEA:14053]

Pathway: lipopolysaccharide biosynthesis (bacterial outer membrane biogenesis) in Methylomagnum ishizawai.
